Organism: Faecalibacterium prausnitzii L2-6. Proteins placed by automatic annotation (unreviewed entries).

Sub-pathway: D-glyceraldehyde 3-phosphate and glycerone phosphate from D-tagatose 6-phosphate
Step 1 of 2: tagatose-6-phosphate kinase (EC 2.7.1.144). Genes: FP2_26720 (D4K128)
  D-tagatofuranose 6-phosphate + ATP = D-tagatofuranose 1,6-bisphosphate + ADP + H(+) [RHEA:12420]

Pathway: D-tagatose 6-phosphate degradation (carbohydrate metabolism) in Faecalibacterium prausnitzii L2-6.
